Folate biosynthesis - Leptosomus discolor (cuckoo roller)
KEGG pathway ldi00790
Organism: Leptosomus discolor (cuckoo roller) (Eukaryotes > Animals > Birds > other Telluraves)
Derived from the reference map by orthology, which does not show that the pathway is active here.
Class: Metabolism > Metabolism of cofactors and vitamins

Molybdenum cofactor biosynthesis, GTP => molybdenum cofactor (module M00880, complete in this genome)
(1) GTP => (8S)-3',8-Cyclo-7,8-dihydroguanosine 5'-triphosphate. GTP + S-Adenosyl-L-methionine + Reduced acceptor <=> (8S)-3',8-Cyclo-7,8-dihydroguanosine 5'-triphosphate + 5'-Deoxyadenosine + L-Methionine + Acceptor (R09394, EC 4.1.99.22). Catalysed by GTP 3',8-cyclase / cyclic pyranopterin monophosphate synthase: MOCS1 (104348026).
(2) (8S)-3',8-Cyclo-7,8-dihydroguanosine 5'-triphosphate => Precursor Z. (8S)-3',8-Cyclo-7,8-dihydroguanosine 5'-triphosphate + H2O <=> Precursor Z + Diphosphate (R11372, EC 4.6.1.17). Catalysed by GTP 3',8-cyclase / cyclic pyranopterin monophosphate synthase: MOCS1.
(3) Precursor Z => Molybdopterin. Precursor Z + 2 Thiocarboxy-[sulfur-carrier protein] <=> Molybdopterin + 2 Sulfur-carrier protein (R09395, EC 2.8.1.12). Catalysed by molybdopterin synthase catalytic subunit: 104346078.
(4) Molybdopterin => Adenylated molybdopterin. ATP + Molybdopterin <=> Diphosphate + Adenylated molybdopterin (R09726, EC 2.7.7.75). Catalysed by gephyrin: GPHN (104343358).
(5) Adenylated molybdopterin => Molybdoenzyme molybdenum cofactor. Adenylated molybdopterin + Molybdate <=> Molybdoenzyme molybdenum cofactor + AMP + H2O (R09735, EC 2.10.1.1). Catalysed by gephyrin: GPHN.

Tetrahydrofolate biosynthesis, GTP => THF (module M00126, partly present)
(1) GTP => Formamidopyrimidine nucleoside triphosphate. GTP + H2O <=> Formamidopyrimidine nucleoside triphosphate (R00428, EC 3.5.4.16). Catalysed by GTP cyclohydrolase IA: GCH1 (104341020).
(2) Formamidopyrimidine nucleoside triphosphate => 2,5-Diaminopyrimidine nucleoside triphosphate. Formamidopyrimidine nucleoside triphosphate + H2O <=> 2,5-Diaminopyrimidine nucleoside triphosphate + Formate (R05046, EC 3.5.4.16). Catalysed by GTP cyclohydrolase IA: GCH1.
(3) 2,5-Diaminopyrimidine nucleoside triphosphate <=> 2,5-Diamino-6-(5'-triphosphoryl-3',4'-trihydroxy-2'-oxopentyl)-amino-4-oxopyrimidine (R05048, EC 3.5.4.16). Catalysed by GTP cyclohydrolase IA: GCH1.
(4) 2,5-Diamino-6-(5'-triphosphoryl-3',4'-trihydroxy-2'-oxopentyl)-amino-4-oxopyrimidine => 7,8-Dihydroneopterin 3'-triphosphate. 7,8-Dihydroneopterin 3'-triphosphate + H2O <=> 2,5-Diamino-6-(5'-triphosphoryl-3',4'-trihydroxy-2'-oxopentyl)-amino-4-oxopyrimidine (R04639, EC 3.5.4.16). Catalysed by GTP cyclohydrolase IA: GCH1.
(5) 7,8-Dihydroneopterin 3'-triphosphate => Dihydroneopterin phosphate. Reaction R04638. No gene is listed for this step.
(6) Dihydroneopterin phosphate => 7,8-Dihydroneopterin. Reaction R04621. No gene is listed for this step.
* Alternative to steps 5-6: 7,8-Dihydroneopterin 3'-triphosphate => 7,8-Dihydroneopterin. 7,8-Dihydroneopterin 3'-triphosphate + 3 H2O <=> 7,8-Dihydroneopterin + 3 Orthophosphate (R04620, EC 3.1.3.1). Catalysed by alkaline phosphatase: ALPL (104349257), 104340834.
(7) 7,8-Dihydroneopterin => 6-(Hydroxymethyl)-7,8-dihydropterin. Reaction R03504. No gene is listed for this step.
(8) 6-(Hydroxymethyl)-7,8-dihydropterin => 6-Hydroxymethyl-7,8-dihydropterin diphosphate. Reaction R03503. No gene is listed for this step.
(9) From the product of step 7: 6-(Hydroxymethyl)-7,8-dihydropterin => Dihydropteroate. Reaction R03066. No gene is listed for this step.
(10) From the product of step 8: 6-Hydroxymethyl-7,8-dihydropterin diphosphate => Dihydropteroate. Reaction R03067. No gene is listed for this step.
(11) Dihydropteroate => Dihydrofolate. Reaction R02237. No gene is listed for this step.
(12) Dihydrofolate <=> Tetrahydrofolate. Tetrahydrofolate + NAD+ <=> Dihydrofolate + NADH + H+ (R00936, EC 1.5.1.3). Catalysed by dihydrofolate reductase: DHFR (104350846). Alternatively: Tetrahydrofolate + NADP+ <=> Dihydrofolate + NADPH + H+ (R00939, EC 1.5.1.3). Catalysed by dihydrofolate reductase: DHFR.

Further reactions
* 7,8-Dihydroneopterin 3'-triphosphate => 6-Carboxy-5,6,7,8-tetrahydropterin. 7,8-Dihydroneopterin 3'-triphosphate + H2O <=> 6-Carboxy-5,6,7,8-tetrahydropterin + Acetaldehyde + Triphosphate (R09959, EC 4.1.2.50). Catalysed by 6-pyruvoyltetrahydropterin/6-carboxytetrahydropterin synthase: PTS (104346152).
* 7,8-Dihydroneopterin 3'-triphosphate => 6-Pyruvoyltetrahydropterin. 7,8-Dihydroneopterin 3'-triphosphate <=> 6-Pyruvoyltetrahydropterin + Triphosphate (R04286, EC 4.2.3.12). Catalysed by 6-pyruvoyltetrahydropterin/6-carboxytetrahydropterin synthase: PTS.
* Dihydrofolate <=> Folate. Dihydrofolate + NAD+ <=> Folate + NADH + H+ (R02235, EC 1.5.1.3). Catalysed by dihydrofolate reductase: DHFR.
* Folate => Tetrahydrofolate. Tetrahydrofolate + 2 NAD+ <=> Folate + 2 NADH + 2 H+ (R00937, EC 1.5.1.3). Catalysed by dihydrofolate reductase: DHFR.
* Folate => Tetrahydrofolate. Tetrahydrofolate + 2 NADP+ <=> Folate + 2 NADPH + 2 H+ (R00940, EC 1.5.1.3). Catalysed by dihydrofolate reductase: DHFR.
* Dihydrofolate <=> Folate. Dihydrofolate + NADP+ <=> Folate + NADPH + H+ (R02236, EC 1.5.1.3). Catalysed by dihydrofolate reductase: DHFR.
* 6-Pyruvoyltetrahydropterin => 6-Lactoyl-5,6,7,8-tetrahydropterin. 6-Lactoyl-5,6,7,8-tetrahydropterin + NADP+ <=> 6-Pyruvoyltetrahydropterin + NADPH + H+ (R04285, EC 1.1.1.184, 1.1.1.21). Catalysed by aldehyde reductase: 104348355, 104348362, 104353828, 104354725, 104340006; carbonyl reductase 1: 104340552.
* Tetrahydrobiopterin => 4a-Hydroxytetrahydrobiopterin. L-Phenylalanine + Tetrahydrobiopterin + Oxygen <=> L-Tyrosine + 4a-Hydroxytetrahydrobiopterin (R07211, EC 1.14.16.1). Catalysed by phenylalanine-4-hydroxylase: PAH (104353029).
* 4a-Hydroxytetrahydrobiopterin => Dihydrobiopterin. 4a-Hydroxytetrahydrobiopterin <=> Dihydrobiopterin + H2O (R04734, EC 4.2.1.96). Catalysed by 4a-hydroxytetrahydrobiopterin dehydratase: PCBD1 (104342715), PCBD2 (104343438).
* Dihydrobiopterin <=> Tetrahydrobiopterin. Dihydrobiopterin + NADH + H+ <=> Tetrahydrobiopterin + NAD+ (R01793, EC 1.5.1.34). Catalysed by dihydropteridine reductase: QDPR (104354965).
* Tetrahydrobiopterin => 4a-Hydroxytetrahydrobiopterin. L-Tyrosine + Tetrahydrobiopterin + Oxygen <=> 3,4-Dihydroxy-L-phenylalanine + 4a-Hydroxytetrahydrobiopterin (R07212, EC 1.14.16.2). Catalysed by tyrosine 3-monooxygenase: 104352213, TH (104348112).
* Tetrahydrobiopterin => 4a-Hydroxytetrahydrobiopterin. L-Tryptophan + Tetrahydrobiopterin + Oxygen <=> 5-Hydroxy-L-tryptophan + 4a-Hydroxytetrahydrobiopterin (R07213, EC 1.14.16.4). Catalysed by tryptophan 5-monooxygenase: TPH2 (104354075), TPH1 (104341063).
* Dihydrobiopterin <=> Tetrahydrobiopterin. Dihydrobiopterin + NADPH + H+ <=> Tetrahydrobiopterin + NADP+ (R01794, EC 1.5.1.34). Catalysed by dihydropteridine reductase: QDPR.
* 7,8-Dihydrobiopterin => Tetrahydrobiopterin. Tetrahydrobiopterin + NADP+ <=> 7,8-Dihydrobiopterin + NADPH + H+ (R11765, EC 1.5.1.3). Catalysed by dihydrofolate reductase: DHFR.
* Sepiapterin => 7,8-Dihydrobiopterin. 7,8-Dihydrobiopterin + NADP+ <=> Sepiapterin + NADPH + H+ (R02975, EC 1.1.1.184). Catalysed by carbonyl reductase 1: 104340552.
* 6-(1'-Hydroxy-2'-oxopropyl)-tetrahydropterin => Tetrahydrobiopterin. Tetrahydrobiopterin + NADP+ <=> 6-(1'-Hydroxy-2'-oxopropyl)-tetrahydropterin + NADPH + H+ (R11764, EC 1.1.1.21). Catalysed by aldehyde reductase: 104348355, 104348362, 104353828, 104354725, 104340006.
* Molybdoenzyme molybdenum cofactor => Thio-molybdenum cofactor. Molybdoenzyme molybdenum cofactor + L-Cysteine + Reduced acceptor + H+ <=> Thio-molybdenum cofactor + L-Alanine + H2O + Acceptor (R11583, EC 2.8.1.9). Catalysed by molybdenum cofactor sulfurtransferase: MOCOS (104347044).
* THF-polyglutamate => Tetrahydrofolate. THF-polyglutamate + (n-1) H2O <=> Tetrahydrofolate + (n-1) L-Glutamate (R04242, EC 3.4.19.9). Catalysed by gamma-glutamyl hydrolase: GGH (104346954).

Modules complete in this genome
* Molybdenum cofactor biosynthesis, GTP => molybdenum cofactor (M00880)
